Organism: Corynebacterium spheniscorum. Proteins placed by automatic annotation (unreviewed entries).

Sub-pathway: XMP from IMP
Step 1 of 1: IMP dehydrogenase (EC 1.1.1.205). Genes: guaB (SAMN05660282_00156, A0A1I2PP27)
  IMP + NAD(+) + H2O = XMP + NADH + H(+) [RHEA:11708]

Pathway: XMP biosynthesis via de novo pathway (purine metabolism) in Corynebacterium spheniscorum.
